Organism: Glycine max
Source: MapMan bin assignment (MapMan store resource 533)

Genes assigned to this bin (2):
- LOC100796560 (nucleoporin NUP188)
- LOC100806289 (uncharacterized LOC100806289)

MapMan bin: Protein translocation > nucleus > nuclear pore complex (NPC) > inner ring > scaffold nucleoporin (NUP188)
Identifier: 23.5.1.2.2
Parent bin: Protein translocation > nucleus > nuclear pore complex (NPC) > inner ring
